Pathway: FoxO signaling pathway - Hipposideros armiger (great roundleaf bat)
KEGG pathway hai04068
Organism: Hipposideros armiger (great roundleaf bat) (Eukaryotes > Animals > Mammals > Chiroptera)
Projected from a reference pathway through KEGG orthologs, so not all of it need apply to this organism.
Class: Environmental Information Processing > Signal transduction

The forkhead box O (FOXO) family of transcription factors regulates the expression of genes in cellular physiological events including apoptosis, cell-cycle control, glucose metabolism, oxidative stress resistance, and longevity. A central regulatory mechanism of FOXO proteins is phosphorylation by the serine-threonine kinase Akt/protein kinase B (Akt/PKB), downstream of phosphatidylinositol 3-kinase (PI3K), in response to insulin or several growth factors. Phosphorylation at three conserved residues results in the export of FOXO proteins from the nucleus to the cytoplasm, thereby decreasing expression of FOXO target genes. In contrast, the stress-activated c-Jun N-terminal kinase (JNK) and the energy sensing AMP-activated protein kinase (AMPK), upon oxidative and nutrient stress stimuli phosphorylate and activate FoxOs. Aside from PKB, JNK and AMPK, FOXOs are regulated by multiple players through several post-translational modifications, including phosphorylation, but also acetylation, methylation and ubiquitylation.

Interactions and regulation (reference wiring, genes placed by orthology):
  TGFB1/TGFB2/TGFB3 activates TGFBR1/TGFBR2.
  TGFBR1/TGFBR2 activates SMAD3.
  ADP activates STK11.
  STK11 activates PRKAA1 group (PRKAA1, PRKAA2, PRKAB2, PRKAB1, PRKAG3, PRKAG2, PRKAG1) and FOXO1 group (FOXO1, FOXO3, FOXO4, FOXO6) by phosphorylation.
  PRKAA1 group activates FOXO1 group by phosphorylation.
  AMP activates STK11.
  SMAD4 activates SMAD3.
  MAPK8/MAPK9/109377948 [JNK] activates FOXO1 group by phosphorylation.
  STK4 activates FOXO1 group by phosphorylation.
  NLK inhibits FOXO1 group by phosphorylation.
  IGF1 activates IGF1R.
  IGF1R activates IRS1 group (IRS1, IRS2, IRS4, 109374927 [IRS3]).
  IRS1 group activates PIK3CD group (PIK3CD, PIK3CB, PIK3CA, PIK3R2, PIK3R1, PIK3R3).
  PIK3CD group activates Phosphatidylinositol-3,4,5-trisphosphate.
  Phosphatidylinositol-3,4,5-trisphosphate activates PDPK1.
  PDPK1 activates CHUK/IKBKB, AKT1 group (AKT1, AKT2, AKT3, 109385878 [AKT]) and SGK1/SGK3 by phosphorylation.
  SGK1/SGK3 inhibits FOXO1 group by phosphorylation.
  AKT1 group activates CHUK/IKBKB by phosphorylation.
  AKT1 group inhibits FOXO1 group by phosphorylation.
  CHUK/IKBKB inhibits FOXO1 group by phosphorylation.
  CHUK/IKBKB inhibits PTEN.
  PTEN inhibits Phosphatidylinositol-3,4,5-trisphosphate by dephosphorylation.
  INS activates INSR.
  INSR activates IRS1 group.
  SETD7 inhibits FOXO1 group by methylation.
  L-Glutamate activates GRM1.
  GRM1 binds HOMER3/HOMER2/HOMER1 and AGAP2.
  HOMER3/HOMER2/HOMER1 indirectly activates PIK3CD group.
  AGAP2 indirectly activates PIK3CD group.
  IL6 indirectly activates STAT3.
  STAT3 activates FOXO1 group.
  IL10 indirectly activates STAT3.
  CSNK1E activates FOXO1 group by phosphorylation.
  MAPK14 group (MAPK14, MAPK13, MAPK12, MAPK11) activates FOXO1 group by phosphorylation.
  CDK2 inhibits FOXO1 group by phosphorylation.
  PRMT1 activates FOXO1 group by methylation.
  USP7 inhibits FOXO1 group.
  FOXO1 group induces expression of CCNB1/CCNB2/CCNB3, CCND1/CCND2, CCNG2, CDKN2B, CDKN2D, CDKN1A, CDKN1B, RBL2, PLK1 group (PLK1, PLK2, PLK3, PLK4), GADD45A/GADD45G/GADD45B, FASLG, BCL2L11, TNFSF10, BCL6, BNIP3, ATG12, GABARAP/GABARAPL2/GABARAPL1, CAT, SOD2, ATM, PCK1/PCK2, G6PC3/G6PC2/G6PC1, IL7R, KLF2, S1PR1/S1PR4, RAG1/RAG2, FBXO32/FBXO25 and DEPP1.
  EGF activates EGFR.
  EGFR activates GRB2.
  GRB2 activates SOS1/SOS2.
  SOS1/SOS2 activates HRAS group (HRAS, KRAS, NRAS, 109385150 [HRAS]).
  HRAS group activates BRAF/RAF1/ARAF.
  BRAF/RAF1/ARAF activates MAP2K1/MAP2K2 by phosphorylation.
  MAP2K1/MAP2K2 activates MAPK3/MAPK1 by phosphorylation.
  MAPK3/MAPK1 inhibits FOXO1 group by phosphorylation.

Genes:
  TGFB1 (109376590): transforming growth factor beta-1 [K13375]
  TGFB2 (109381205): transforming growth factor beta-2 isoform X1 [K13376]
  TGFB3 (109381619): transforming growth factor beta-3 isoform X1 [K13377]
  TGFBR1 (109386421): TGF-beta receptor type-1 [K04674; EC 2.7.11.30]
  TGFBR2 (109394441): TGF-beta receptor type-2 [K04388; EC 2.7.11.30]
  SMAD4 (109373579): mothers against decapentaplegic homolog 4 [K04501]
  SMAD3 (109385242): mothers against decapentaplegic homolog 3 [K23605]
  STK11 (109390619): serine/threonine-protein kinase STK11 isoform X1 [K07298; EC 2.7.11.1]
  PRKAA1 (109376169): 5'-AMP-activated protein kinase catalytic subunit alpha-1 isoform X1 [K07198; EC 2.7.11.31]
  PRKAA2 (109374016): 5'-AMP-activated protein kinase catalytic subunit alpha-2 [K07198; EC 2.7.11.31]
  PRKAB2 (109389886): 5'-AMP-activated protein kinase subunit beta-2 isoform X1 [K07199]
  PRKAB1 (109386179): 5'-AMP-activated protein kinase subunit beta-1 isoform X1 [K07199]
  PRKAG3 (109380528): 5'-AMP-activated protein kinase subunit gamma-3 isoform X1 [K07200]
  PRKAG2 (109389657): 5'-AMP-activated protein kinase subunit gamma-2 isoform X1 [K07200]
  PRKAG1 (109393222): 5'-AMP-activated protein kinase subunit gamma-1 isoform X1 [K07200]
  NLK (109385136): serine/threonine-protein kinase NLK [K04468; EC 2.7.11.24]
  SKP2 (109387065): S-phase kinase-associated protein 2 isoform X1 [K03875]
  MDM2 (109381699): E3 ubiquitin-protein ligase Mdm2 [K06643; EC 2.3.2.27]
  SETD7 (109394201): histone-lysine N-methyltransferase SETD7 [K11431; EC 2.1.1.364]
  CREBBP (109392135): CREB-binding protein isoform X1 [K04498; EC 2.3.1.48]
  EP300 (109392262): histone acetyltransferase p300 isoform X1 [K04498; EC 2.3.1.48]
  SIRT1 (109371987): NAD-dependent protein deacetylase sirtuin-1 [K11411; EC 2.3.1.286]
  USP7 (109395275): ubiquitin carboxyl-terminal hydrolase 7 isoform X1 [K11838; EC 3.4.19.12]
  SLC2A4 (109394684): solute carrier family 2, facilitated glucose transporter member 4 [K07191]
  MAPK8 (109392215): mitogen-activated protein kinase 8 isoform X1 [K04440; EC 2.7.11.24]
  109377948: mitogen-activated protein kinase 10 [K04440; EC 2.7.11.24]
  MAPK9 (109392748): mitogen-activated protein kinase 9 [K04440; EC 2.7.11.24]
  STK4 (109379970): serine/threonine-protein kinase 4 isoform X1 [K04411]
  IGF1 (109387785): insulin-like growth factor I isoform X1 [K05459]
  IGF1R (109380372): insulin-like growth factor 1 receptor [K05087; EC 2.7.10.1]
  INS (109395936): insulin [K04526]
  INSR (109396062): insulin receptor [K04527; EC 2.7.10.1]
  IRS1 (109396328): insulin receptor substrate 1 [K16172]
  IRS2 (109383948): LOW QUALITY PROTEIN: insulin receptor substrate 2 [K07187]
  109374927: insulin receptor substrate 1-like [K17445]
  IRS4 (109393345): insulin receptor substrate 4 [K17446]
  PIK3CD (109381238): phosphatidylinositol 4,5-bisphosphate 3-kinase catalytic subunit delta isoform [K00922; EC 2.7.1.153]
  PIK3CB (109394108): phosphatidylinositol 4,5-bisphosphate 3-kinase catalytic subunit beta isoform [K00922; EC 2.7.1.153]
  PIK3CA (109372681): phosphatidylinositol 4,5-bisphosphate 3-kinase catalytic subunit alpha isoform isoform X1 [K00922; EC 2.7.1.153]
  PIK3R2 (109382484): phosphatidylinositol 3-kinase regulatory subunit beta [K02649]
  PIK3R1 (109395865): phosphatidylinositol 3-kinase regulatory subunit alpha isoform X1 [K02649]
  PIK3R3 (109373811): phosphatidylinositol 3-kinase regulatory subunit gamma isoform X1 [K02649]
  PDPK1 (109385875): 3-phosphoinositide-dependent protein kinase 1 [K06276; EC 2.7.11.1]
  CHUK (109379632): inhibitor of nuclear factor kappa-B kinase subunit alpha isoform X1 [K04467; EC 2.7.11.10]
  IKBKB (109386279): inhibitor of nuclear factor kappa-B kinase subunit beta isoform X1 [K07209; EC 2.7.11.10]
  PTEN (109387530): phosphatidylinositol 3,4,5-trisphosphate 3-phosphatase and dual-specificity protein phosphatase PTEN isoform X1 [K01110; EC 3.1.3.16, 3.1.3.48, 3.1.3.67]
  AKT1 (109381083): RAC-alpha serine/threonine-protein kinase [K04456; EC 2.7.11.1]
  109385878: RAC-beta serine/threonine-protein kinase-like isoform X1 [K04456; EC 2.7.11.1]
  AKT2 (109374859): RAC-beta serine/threonine-protein kinase [K04456; EC 2.7.11.1]
  AKT3 (109385353): RAC-gamma serine/threonine-protein kinase isoform X1 [K04456; EC 2.7.11.1]
  SGK1 (109371924): serine/threonine-protein kinase Sgk1 isoform X1 [K13302; EC 2.7.11.1]
  SGK3 (109375109): serine/threonine-protein kinase Sgk3 isoform X1 [K13304; EC 2.7.11.1]
  FOXO1 (109387667): forkhead box protein O1 [K07201]
  FOXO3 (109391421): forkhead box protein O3 [K09408]
  FOXO4 (109385611): forkhead box protein O4 [K12358]
  FOXO6 (109383361): forkhead box protein O6 [K17847]
  GRM1 (109380898): metabotropic glutamate receptor 1 [K04603]
  HOMER3 (109382452): homer protein homolog 3 [K15010]
  HOMER2 (109381421): homer protein homolog 2 isoform X1 [K15010]
  HOMER1 (109381910): homer protein homolog 1 isoform X1 [K15010]
  AGAP2 (109390745): arf-GAP with GTPase, ANK repeat and PH domain-containing protein 2 isoform X1 [K17848]
  CSNK1E (109394476): casein kinase I [K08960; EC 2.7.11.1]
  IL6 (109387871): interleukin-6 [K05405]
  IL10 (109374504): interleukin-10 [K05443]
  STAT3 (109395763): signal transducer and activator of transcription 3 isoform X1 [K04692]
  EGF (109379436): pro-epidermal growth factor [K04357]
  EGFR (109388365): epidermal growth factor receptor isoform X1 [K04361; EC 2.7.10.1]
  GRB2 (109383688): growth factor receptor-bound protein 2 isoform X1 [K04364]
  SOS1 (109385471): son of sevenless homolog 1 isoform X1 [K03099]
  SOS2 (109375221): son of sevenless homolog 2 [K03099]
  HRAS (109375639): GTPase HRas isoform X1 [K02833]
  109385150: GTPase HRas-like [K02833]
  KRAS (109389264): GTPase KRas isoform X1 [K07827]
  NRAS (109377015): GTPase NRas [K07828]
  BRAF (109395605): serine/threonine-protein kinase B-raf isoform X1 [K04365; EC 2.7.11.1]
  RAF1 (109384548): RAF proto-oncogene serine/threonine-protein kinase isoform X1 [K04366; EC 2.7.11.1]
  ARAF (109376563): serine/threonine-protein kinase A-Raf [K08845; EC 2.7.11.1]
  MAP2K1 (109385252): dual specificity mitogen-activated protein kinase kinase 1 isoform X1 [K04368; EC 2.7.12.2]
  MAP2K2 (109388626): dual specificity mitogen-activated protein kinase kinase 2 [K04369; EC 2.7.12.2]
  MAPK3 (109385803): mitogen-activated protein kinase 3 isoform X1 [K04371; EC 2.7.11.24]
  MAPK1 (109394900): mitogen-activated protein kinase 1 [K04371; EC 2.7.11.24]
  MAPK14 (109395979): mitogen-activated protein kinase 14 isoform X1 [K04441; EC 2.7.11.24]
  MAPK13 (109395980): mitogen-activated protein kinase 13 isoform X1 [K04441; EC 2.7.11.24]
  MAPK12 (109396629): mitogen-activated protein kinase 12 isoform X1 [K04441; EC 2.7.11.24]
  MAPK11 (109396630): mitogen-activated protein kinase 11 isoform X1 [K04441; EC 2.7.11.24]
  CDK2 (109396882): cyclin-dependent kinase 2 isoform X1 [K02206; EC 2.7.11.22]
  PRMT1 (109391077): protein arginine N-methyltransferase 1 isoform X1 [K11434; EC 2.1.1.319]
  FOXG1 (109389040): forkhead box protein G1 [K09385]
  CCNB1 (109375671): G2/mitotic-specific cyclin-B1 [K05868]
  CCNB2 (109390689): G2/mitotic-specific cyclin-B2 [K21770]
  CCNB3 (109375599): G2/mitotic-specific cyclin-B3 isoform X1 [K21771]
  CCND1 (109389297): G1/S-specific cyclin-D1 isoform X1 [K04503]
  CCND2 (109392488): G1/S-specific cyclin-D2 [K10151]
  CCNG2 (109377099): cyclin-G2 [K10146]
  CDKN2B (109374676): cyclin-dependent kinase 4 inhibitor B [K04685]
  CDKN2D (109391595): cyclin-dependent kinase 4 inhibitor D [K06623]
  CDKN1A (109395991): cyclin-dependent kinase inhibitor 1 [K06625]
  CDKN1B (109383166): cyclin-dependent kinase inhibitor 1B [K06624]
  RBL2 (109383411): retinoblastoma-like protein 2 isoform X1 [K16332]
  PLK1 (109386529): serine/threonine-protein kinase PLK1 isoform X1 [K06631; EC 2.7.11.21]
  PLK2 (109385693): serine/threonine-protein kinase PLK2 [K08861; EC 2.7.11.21]
  PLK3 (109383334): serine/threonine-protein kinase PLK3 [K08862; EC 2.7.11.21]
  PLK4 (109394661): serine/threonine-protein kinase PLK4 isoform X1 [K08863; EC 2.7.11.21]
  GADD45A (109384926): growth arrest and DNA damage-inducible protein GADD45 alpha [K04402]
  GADD45G (109374090): growth arrest and DNA damage-inducible protein GADD45 gamma [K04402]
  GADD45B (109390584): growth arrest and DNA damage-inducible protein GADD45 beta [K04402]
  FASLG (109385146): tumor necrosis factor ligand superfamily member 6 [K04389]
  BCL2L11 (109393533): bcl-2-like protein 11 isoform X1 [K16341]
  TNFSF10 (109371673): tumor necrosis factor ligand superfamily member 10 [K04721]
  BCL6 (109371168): B-cell lymphoma 6 protein isoform X1 [K15618]
  BNIP3 (109383575): BCL2/adenovirus E1B 19 kDa protein-interacting protein 3 isoform X1 [K15464]
  ATG12 (109387405): ubiquitin-like protein ATG12 [K08336]
  GABARAP (109394622): gamma-aminobutyric acid receptor-associated protein [K08341]
  GABARAPL2 (109384803): gamma-aminobutyric acid receptor-associated protein-like 2 [K08341]
  GABARAPL1 (109375276): gamma-aminobutyric acid receptor-associated protein-like 1 isoform X1 [K08341]
  DEPP1 (109389499): protein DEPP [K27679]
  CAT (109381147): catalase [K03781; EC 1.11.1.6]
  SOD2 (109394017): superoxide dismutase [Mn], mitochondrial [K04564; EC 1.15.1.1]
  ATM (109371552): serine-protein kinase ATM isoform X1 [K04728; EC 2.7.11.1]
  PCK1 (109380001): phosphoenolpyruvate carboxykinase, cytosolic [GTP] [K01596; EC 4.1.1.32]
  PCK2 (109393663): phosphoenolpyruvate carboxykinase [GTP], mitochondrial [K01596; EC 4.1.1.32]
  G6PC3 (109394967): glucose-6-phosphatase 3 isoform X1 [K01084; EC 3.1.3.9]
  G6PC2 (109390294): glucose-6-phosphatase 2 isoform X1 [K01084; EC 3.1.3.9]
  G6PC1 (109395716): glucose-6-phosphatase [K01084; EC 3.1.3.9]
  IL7R (109376825): interleukin-7 receptor subunit alpha [K05072]
  KLF2 (109382364): Krueppel-like factor 2 isoform X1 [K17845]
  S1PR1 (109371358): sphingosine 1-phosphate receptor 1 [K04288]
  S1PR4 (109388553): sphingosine 1-phosphate receptor 4 [K04293]
  RAG1 (109381116): V(D)J recombination-activating protein 1 [K10628; EC 2.3.2.27]
  RAG2 (109381100): V(D)J recombination-activating protein 2 [K10988]
  FBXO32 (109375877): F-box only protein 32 isoform X1 [K10305]
  FBXO25 (109396710): F-box only protein 25 isoform X1 [K10305]

Compounds on the reference map, across all species:
ADP; AMP; L-Glutamate; D-Glucose; Phosphatidylinositol-3,4,5-trisphosphate

Related pathways:
  Glycolysis / Gluconeogenesis; Citrate cycle (TCA cycle); Oxidative phosphorylation; MAPK signaling pathway; Cell cycle; Ubiquitin mediated proteolysis; Autophagy - animal; PI3K-Akt signaling pathway; Apoptosis; TGF-beta signaling pathway; JAK-STAT signaling pathway; Insulin signaling pathway
